Organism: Beta vulgaris
Source: MapMan bin assignment (PLAZA 5.0)

Protein kinase (1):
EL10Ac2g03962

Alpha-AURORA kinase activator (2):
EL10Ac3g05778, EL10Ac5g12661

SNARE vesicle fusion complex (7):
EL10Ac4g09437, EL10Ac3g05204, EL10Ac9g22496, EL10Ac5g12222, EL10Ac7g17786, EL10Ac1g00389, EL10Ac7g16534

Assembly protein (2):
EL10Ac5g12620, EL10Ac1g00887

Maturation factor (2):
EL10Ac8g19581, EL10Ac9g22637

Phragmoplastin (4):
EL10Ac1g00268, EL10Ac1g00708, EL10Ac1g02362, EL10As14g24074

Phragmoplastin-interacting factor (1):
EL10As19g24197

MapMan bin: Cell cycle organisation > cytokinesis > cell-plate formation
Identifier: 13.4.2
Parent bin: Cell cycle organisation > cytokinesis
Child terms with annotated genes: Cell cycle organisation > cytokinesis > cell-plate formation > protein kinase (alpha-AURORA/AUR) (1); Cell cycle organisation > cytokinesis > cell-plate formation > alpha-AURORA kinase activator (TPXL2/3) (2); Cell cycle organisation > cytokinesis > cell-plate formation > SNARE cell-plate vesicle fusion complex (7); Cell cycle organisation > cytokinesis > cell-plate formation > cell-plate-SNARE assembly protein (SEC11/KEULE) (2); Cell cycle organisation > cytokinesis > cell-plate formation > cell plate maturation factor (AIR9) (2); Cell cycle organisation > cytokinesis > cell-plate formation > phragmoplastin (DRP1) (4); Cell cycle organisation > cytokinesis > cell-plate formation > phragmoplastin-interacting factor (PHIP1) (1)
